Pathway: Selenocompound metabolism - Candidatus Pantoea soli
KEGG pathway pdis00450
Organism: Candidatus Pantoea soli (Prokaryotes > Bacteria > Enterobacteria > Pantoea)
Derived from the reference map by orthology, which does not show that the pathway is active here.
Class: Metabolism > Metabolism of other amino acids

## Reactions
- L-Selenocysteine => L-Alanine + Hydrogen selenide. L-Selenocysteine + Reduced acceptor <=> Hydrogen selenide + L-Alanine + Acceptor (R03599, EC 4.4.1.16). Catalysed by cysteine desulfurase / selenocysteine lyase: sufS (D8B20_07705).
- Hydrogen selenide => Selenophosphoric acid. ATP + Hydrogen selenide + H2O <=> AMP + Selenophosphoric acid + Orthophosphate (R03595, EC 2.7.9.3). Catalysed by selenide, water dikinase: selD (D8B20_09385).
- L-Seryl-tRNA(Sec) + Selenophosphoric acid => L-Selenocysteinyl-tRNA(Sec). L-Seryl-tRNA(Sec) + Selenophosphoric acid <=> L-Selenocysteinyl-tRNA(Sec) + Orthophosphate (R08219, EC 2.9.1.1). Catalysed by L-seryl-tRNA(Ser) seleniumtransferase: D8B20_00285, D8B20_15130.
- Selenate => Adenylyl selenate. ATP + Selenate <=> Diphosphate + Adenylyl selenate (R04929, EC 2.7.7.4). Catalysed by sulfate adenylyltransferase subunit 1: cysN (D8B20_13560); sulfate adenylyltransferase subunit 2: cysD (D8B20_13565).
- L-Selenocysteine => L-Selenocystathionine. O-Phosphorylhomoserine + L-Selenocysteine <=> L-Selenocystathionine + Orthophosphate (R04944, EC 2.5.1.48). Catalysed by cystathionine gamma-synthase: D8B20_16770.
- L-Selenocystathionine => Selenohomocysteine. L-Selenocystathionine + H2O <=> Selenohomocysteine + Ammonia + Pyruvate (R04941, EC 4.4.1.13). Catalysed by cysteine-S-conjugate beta-lyase: D8B20_14635, D8B20_19960; cysteine-S-conjugate beta-lyase: D8B20_09890.
- Selenohomocysteine => L-Selenomethionine. Selenohomocysteine + 5-Methyltetrahydropteroyltri-L-glutamate <=> L-Selenomethionine + Tetrahydropteroyltri-L-glutamate (R09365, EC 2.1.1.13, 2.1.1.14). Catalysed by 5-methyltetrahydrofolate--homocysteine methyltransferase: D8B20_01115; 5-methyltetrahydropteroyltriglutamate--homocysteine methyltransferase: D8B20_08485.
- L-Selenomethionine => Methaneselenol. L-Selenomethionine + H2O <=> Methaneselenol + Ammonia + 2-Oxobutanoate (R04770, EC 4.4.1.11). Catalysed by methionine-gamma-lyase: D8B20_03480.
- L-Selenomethionine => Selenomethionyl-tRNA(Met). ATP + L-Selenomethionine + tRNA(Met) <=> AMP + Diphosphate + Selenomethionyl-tRNA(Met) (R04773, EC 6.1.1.10). Catalysed by methionyl-tRNA synthetase: D8B20_11270.
- L-Selenocysteine => L-Selenocystathionine. O-Succinyl-L-homoserine + L-Selenocysteine <=> L-Selenocystathionine + Succinate (R04946, EC 2.5.1.48). Catalysed by cystathionine gamma-synthase: D8B20_16770.
- Selenite => Hydrogen selenide. Hydrogen selenide + 3 NADP+ + 3 H2O <=> Selenite + 3 NADPH + 5 H+ (R03596, EC 1.8.1.9). Catalysed by thioredoxin reductase (NADPH): D8B20_06180.
- Methylselenic acid => Methaneselenol. 2 NADPH + 2 H+ + Methylselenic acid <=> 2 NADP+ + 2 H2O + Methaneselenol (R09372, EC 1.8.1.9). Catalysed by thioredoxin reductase (NADPH): D8B20_06180.
